MapMan bin: Cell cycle organisation > DNA replication > maturation > ribonuclease H2 complex > subunit A
Species: Carpinus fangiana
Database: MapMan bin assignment (PLAZA 5.0)
Identifier: 13.2.4.1.1
Parent bin: Cell cycle organisation > DNA replication > maturation > ribonuclease H2 complex

Genes assigned to this bin (1):
- Cfa026153
